# Protein translocation > chloroplast > outer envelope TOC translocation system > receptor GTPase (Toc90/120/132/159)

Organism: Spirodela polyrhiza
Source: MapMan bin assignment (PLAZA 5.0)

Genes assigned to this bin (5):
Spipo16G0020000, Spipo22G0012900, Spipo3G0036800, Spipo6G0001200, Spipo7G0001500

Identifier: 23.1.2.2
Parent bin: Protein translocation > chloroplast > outer envelope TOC translocation system
